Organism: Pistacia vera

Inferred computationally, by protein orthology, from the curated rice pathway; names of forms and residue numbers follow that pathway's proteins.

Steps (the source gives no order; links and order are inferred where one step's product is used by another):

Step 1. Sedoheptulose-bisphosphatase
Equation: H2O + D-sedoheptulose-1,7-bisphosphate -> Pi + D-sedoheptulose-7-phosphate
Takes place in: plastid stroma
Enzyme or catalyst: LOC116117153, sedoheptulose-bisphosphatase activity (EC 3.1.3.37)
Where:
  D-sedoheptulose-1,7-bisphosphate = sedoheptulose 1,7-bisphosphate(4-)
  D-sedoheptulose-7-phosphate = sedoheptulose 7-phosphate(2-)
Followed by: step 2

Step 2. Transketolase
Equation: D-glyceraldehyde-3-phosphate + D-sedoheptulose-7-phosphate -> D-ribose-5-phosphate + D-xylulose-5-phosphate
Takes place in: plastid stroma
Enzyme or catalyst: LOC116128071, transketolase activity (EC 2.2.1.1)
Where:
  D-glyceraldehyde-3-phosphate = glyceraldehyde 3-phosphate
  D-ribose-5-phosphate = aldehydo-D-ribose 5-phosphate
Followed by: step 12, step 3

Step 3. Ribose 5-phosphate epimerase
Equation: D-ribose-5-phosphate -> D-ribulose-5-phosphate
Takes place in: plastid stroma
Enzyme or catalyst: Ribose-5-phosphate isomerase, ribose-5-phosphate isomerase activity (EC 5.3.1.6)
Where:
  Ribose-5-phosphate isomerase = any of LOC116133819, LOC116106758, Homologues of ribose-5-phosphate isomerase A (LOC_OS04G24140.1)
  Homologues of ribose-5-phosphate isomerase A (LOC_OS04G24140.1) = any of LOC116143947, LOC116119169
Followed by: step 4

Step 4. Phosphoribulokinase
Equation: D-ribulose-5-phosphate + ATP -> D-ribulose-1,5-bisphosphate + ADP
Takes place in: plastid stroma
Enzyme or catalyst: LOC116126287, phosphoribulokinase activity (EC 2.7.1.19)
Where:
  D-ribulose-1,5-bisphosphate = D-ribose 1,5-bisphosphate
Followed by: step 5

Step 5. Ribulose-bisphosphate carboxylase
Equation: D-ribulose-1,5-bisphosphate + CO2 + H2O -> 3PG + H+
Takes place in: plastid stroma
Enzyme or catalyst: Homologues of ribulose bisphosphate carboxylase small chain (LOC_OS12G17600.1), ribulose-bisphosphate carboxylase activity (EC 4.1.1.39)
Where:
  3PG = 3-phosphonato-D-glycerate(3-)
  Homologues of ribulose bisphosphate carboxylase small chain (LOC_OS12G17600.1) = any of EVM0025859, LOC116114243, LOC116115639, LOC116143320
Followed by: step 6

Step 6. 1,3-bisphospho-D-glycerate + ADP <=> 3-phosphoglycerate + ATP
Equation: 3PG + ATP -> ADP + 1,3-Bisphospho-D-glycerate
Takes place in: plastid stroma
Enzyme or catalyst: phosphoglycerate kinase, phosphoglycerate kinase activity (EC 2.7.2.3)
Where:
  1,3-Bisphospho-D-glycerate = 3-phosphonato-D-glyceroyl phosphate(4-)
  phosphoglycerate kinase = any of LOC116124447, EVM0017111
Follows, from another pathway: D-glyceraldehyde 3-phosphate + NAD+ + orthophosphate <=> 1,3-bisphospho-D-glycerate + NADH + H+ [cytosol]
Followed by: step 7

Step 7. Glyceraldehyde-3-phosphate dehydrogenase (NAD(P)) (phosphorylating)
Equation: 1,3-Bisphospho-D-glycerate + NAD(P)H -> D-glyceraldehyde-3-phosphate + NAD(P)+ + Pi
Takes place in: plastid stroma
Enzyme or catalyst: LOC116146945, glyceraldehyde-3-phosphate dehydrogenase (phosphorylating, [NAD(P)+] ) activity (EC 1.2.1.59)
Where:
  NAD(P)H = any of NADH, NADPH
  NAD(P)+ = any of NAD+, NADP+
Follows, from another pathway: 1,3-bisphospho-D-glycerate + ADP <=> 3-phosphoglycerate + ATP [cytosol]
Followed by: step 2, step 8, step 9, step 11

Step 8. D-glyceraldehyde 3-phosphate <=> dihydroxyacetone phosphate
Equation: D-glyceraldehyde-3-phosphate -> DHAP
Takes place in: plastid stroma
Enzyme or catalyst: Triosephosphate isomerase, triose-phosphate isomerase activity (EC 5.3.1.1)
Where:
  DHAP = glycerone phosphate(2-)
  Triosephosphate isomerase = any of LOC116118172, Homologues of Triosephosphate isomerase (LOC_Os01g62420)
  Homologues of Triosephosphate isomerase (LOC_Os01g62420) = any of LOC116146247, EVM0007148, LOC116114833, LOC116117743
Follows, from another pathway: Fructose 1,6-bisphosphate <=> dihydroxyacetone phosphate + glyceraldehyde 3-phosphate [cytosol]
Followed by: step 9

Step 9. Fructose 1,6-bisphosphate <=> dihydroxyacetone phosphate + glyceraldehyde 3-phosphate
Equation: DHAP + D-glyceraldehyde-3-phosphate -> D-Fructose 1,6-bisphosphate
Takes place in: plastid stroma
Enzyme or catalyst: fructose-bisphospate aldolase, fructose-bisphosphate aldolase activity (EC 4.1.2.13)
Where:
  D-Fructose 1,6-bisphosphate = beta-D-fructofuranose 1,6-bisphosphate(4-)
  fructose-bisphospate aldolase = any of LOC116140467, LOC116124014, LOC116111853, LOC116132314
Follows, from another pathway: D-glyceraldehyde 3-phosphate + NAD+ + orthophosphate <=> 1,3-bisphospho-D-glycerate + NADH + H+ [cytosol]
Followed by: step 10

Step 10. Fructose-bisphosphatase
Equation: D-Fructose 1,6-bisphosphate + H2O -> Fru(6)P + Pi
Takes place in: plastid stroma
Enzyme or catalyst: fructose-1,6-bisphosphatase, fructose 1,6-bisphosphate 1-phosphatase activity (EC 3.1.3.11)
Where:
  Fru(6)P = D-fructofuranose 6-phosphate(2-)
  fructose-1,6-bisphosphatase = any of LOC116142760, LOC116133698
Follows, from another pathway: Fructose 1,6-bisphosphate <=> dihydroxyacetone phosphate + glyceraldehyde 3-phosphate [cytosol]
Followed by: step 11

Step 11. Transketolase
Equation: Fru(6)P + D-glyceraldehyde-3-phosphate -> D-xylulose-5-phosphate + D-erythrose-4-phosphate
Takes place in: plastid stroma
Enzyme or catalyst: LOC116128071, transketolase activity (EC 2.2.1.1)
Followed by: step 12

Step 12. ribulose phosphate 3-epimerase
Equation: D-xylulose-5-phosphate -> D-ribulose-5-phosphate
Takes place in: plastid stroma
Enzyme or catalyst: ribulose-phosphate 3-epimerase, D-ribulose-phosphate 3-epimerase activity (EC 5.1.3.1)
Where:
  ribulose-phosphate 3-epimerase = any of LOC116110308, LOC116139636
Followed by: step 4

Genes (27): EVM0007148, EVM0017111, EVM0025859, LOC116106758, LOC116110308, LOC116111853, LOC116114243, LOC116114833, LOC116115639, LOC116117153, LOC116117743, LOC116118172, LOC116119169, LOC116124014, LOC116124447, LOC116126287, LOC116128071, LOC116132314, LOC116133698, LOC116133819, LOC116139636, LOC116140467, LOC116142760, LOC116143320, LOC116143947, LOC116146247, LOC116146945

Name of the pathway: Calvin cycle
Plant Reactome R-PVE-1119519; GO: reductive pentose-phosphate cycle (GO:0019253)

Parent pathway: Carbohydrate metabolism